Coenzyme A biosynthesis in Hansschlegelia beijingensis

Class: Cofactor biosynthesis. Proteins placed by automatic annotation (unreviewed entries).

Sub-pathway: CoA from (R)-pantothenate
Step 1 of 5: pantothenate kinase (EC 2.7.1.33). Genes: coaA (GGR24_001669, A0A7W6CZ38)
  (R)-pantothenate + ATP = (R)-4'-phosphopantothenate + ADP + H(+) [RHEA:16373]
Step 3 of 5: phosphopantothenoylcysteine decarboxylase (EC 4.1.1.36); phosphopantothenate--cysteine ligase (CTP) (EC 6.3.2.5). Genes: coaBC (GGR24_001699, A0A7W6CZ59)
  N-[(R)-4-phosphopantothenoyl]-L-cysteine + H(+) = (R)-4'-phosphopantetheine + CO2 [RHEA:16793]
  (R)-4'-phosphopantothenate + L-cysteine + CTP = N-[(R)-4-phosphopantothenoyl]-L-cysteine + CMP + diphosphate + H(+) [RHEA:19397]
Step 4 of 5: pantetheine-phosphate adenylyltransferase (EC 2.7.7.3). Genes: coaD (GGR24_000716, A0A7W6CVX6)
  (R)-4'-phosphopantetheine + ATP + H(+) = 3'-dephospho-CoA + diphosphate [RHEA:19801]
Step 5 of 5: dephospho-CoA kinase (EC 2.7.1.24). Genes: coaE (GGR24_001686, A0A7W6CZB5)
  3'-dephospho-CoA + ATP = ADP + CoA + H(+) [RHEA:18245]
